# RNA biosynthesis > RNA polymerase II-dependent transcription > transcription termination > R-loop removal > R-loop reader protein (ALBA1/2)

Organism: Cardamine hirsuta
Source: MapMan bin assignment (PLAZA 5.0)

Genes assigned to this bin (4):
CARHR185250, CARHR078830, CARHR128250, CARHR028520

Identifier: 15.3.6.2.1
Parent bin: RNA biosynthesis > RNA polymerase II-dependent transcription > transcription termination > R-loop removal
